Pathway: Monobactam biosynthesis - Paracoccus contaminans
KEGG pathway pcon00261
Organism: Paracoccus contaminans (Prokaryotes > Bacteria > Alphaproteobacteria > Paracoccus)
The steps and any description are KEGG's general ones. This genome's genes are matched to them by orthology.
Class: Metabolism > Biosynthesis of other secondary metabolites

[Reactions]
- L-Aspartate => 4-Phospho-L-aspartate. ATP + L-Aspartate <=> ADP + 4-Phospho-L-aspartate (R00480, EC 2.7.2.4). Catalysed by aspartate kinase: B0A89_03500.
- Sulfate => Adenylyl sulfate. ATP + Sulfate <=> Diphosphate + Adenylyl sulfate (R00529, EC 2.7.7.4). Catalysed by sulfate adenylyltransferase: B0A89_09985.
- Pyruvate + L-Aspartate 4-semialdehyde => (2S,4S)-4-Hydroxy-2,3,4,5-tetrahydrodipicolinate. L-Aspartate 4-semialdehyde + Pyruvate <=> (2S,4S)-4-Hydroxy-2,3,4,5-tetrahydrodipicolinate + H2O (R10147, EC 4.3.3.7). Catalysed by 4-hydroxy-tetrahydrodipicolinate synthase: B0A89_03040.
- (2S,4S)-4-Hydroxy-2,3,4,5-tetrahydrodipicolinate => 2,3,4,5-Tetrahydrodipicolinate. 2,3,4,5-Tetrahydrodipicolinate + NAD+ + H2O <=> (2S,4S)-4-Hydroxy-2,3,4,5-tetrahydrodipicolinate + NADH + H+ (R04198, EC 1.17.1.8). Catalysed by 4-hydroxy-tetrahydrodipicolinate reductase: B0A89_04600.
- (2S,4S)-4-Hydroxy-2,3,4,5-tetrahydrodipicolinate => 2,3,4,5-Tetrahydrodipicolinate. 2,3,4,5-Tetrahydrodipicolinate + NADP+ + H2O <=> (2S,4S)-4-Hydroxy-2,3,4,5-tetrahydrodipicolinate + NADPH + H+ (R04199, EC 1.17.1.8). Catalysed by 4-hydroxy-tetrahydrodipicolinate reductase: B0A89_04600.

[Other genes on the map]
- B0A89_05970: aspartate-semialdehyde dehydrogenase [K00133; EC 1.2.1.11]
